Organism: Rhodobacter maris. Proteins placed by automatic annotation (unreviewed entries).

Sub-pathway: IMP from 5-formamido-1-(5-phospho-D-ribosyl)imidazole-4-carboxamide
Step 1 of 1: IMP cyclohydrolase (EC 3.5.4.10); phosphoribosylaminoimidazolecarboxamide formyltransferase (EC 2.1.2.3). Genes: purH (SAMN05877831_101781, A0A285RLV9)
  IMP + H2O = 5-formamido-1-(5-phospho-D-ribosyl)imidazole-4-carboxamide [RHEA:18445]
  (6R)-10-formyltetrahydrofolate + 5-amino-1-(5-phospho-beta-D-ribosyl)imidazole-4-carboxamide = 5-formamido-1-(5-phospho-D-ribosyl)imidazole-4-carboxamide + (6S)-5,6,7,8-tetrahydrofolate [RHEA:22192]

Sub-pathway: N(1)-(5-phospho-D-ribosyl)glycinamide from 5-phospho-alpha-D-ribose 1-diphosphate
Step 1 of 2: amidophosphoribosyltransferase (EC 2.4.2.14). Genes: purF (SAMN05877831_102206, A0A285RZG9)
  5-phospho-beta-D-ribosylamine + L-glutamate + diphosphate = 5-phospho-alpha-D-ribose 1-diphosphate + L-glutamine + H2O [RHEA:14905]
Step 2 of 2: phosphoribosylamine--glycine ligase (EC 6.3.4.13). Genes: purD (SAMN05877831_10727, A0A285SM83)
  5-phospho-beta-D-ribosylamine + glycine + ATP = N(1)-(5-phospho-beta-D-ribosyl)glycinamide + ADP + phosphate + H(+) [RHEA:17453]

Sub-pathway: N(2)-formyl-N(1)-(5-phospho-D-ribosyl)glycinamide from N(1)-(5-phospho-D-ribosyl)glycinamide (10-formyl THF route)
Step 1 of 1: phosphoribosylglycinamide formyltransferase 1 (EC 2.1.2.2). Genes: purN (SAMN05877831_1145, A0A285T8K8)
  N(1)-(5-phospho-beta-D-ribosyl)glycinamide + (6R)-10-formyltetrahydrofolate = N(2)-formyl-N(1)-(5-phospho-beta-D-ribosyl)glycinamide + (6S)-5,6,7,8-tetrahydrofolate + H(+) [RHEA:15053]

Sub-pathway: 5-amino-1-(5-phospho-D-ribosyl)imidazole from N(2)-formyl-N(1)-(5-phospho-D-ribosyl)glycinamide
Step 1 of 2: phosphoribosylformylglycinamidine synthase (EC 6.3.5.3). Genes: purL (SAMN05877831_101312, A0A285RP00), purS (SAMN05877831_11018, A0A285SVG8)
  N(2)-formyl-N(1)-(5-phospho-beta-D-ribosyl)glycinamide + L-glutamine + ATP + H2O = 2-formamido-N(1)-(5-O-phospho-beta-D-ribosyl)acetamidine + L-glutamate + ADP + phosphate + H(+) [RHEA:17129]
Step 1 of 2: phosphoribosylformylglycinamidine synthase (EC 6.3.5.3); glutaminase (EC 3.5.1.2). Genes: purQ (SAMN05877831_11019, A0A285SVE1)
  N(2)-formyl-N(1)-(5-phospho-beta-D-ribosyl)glycinamide + L-glutamine + ATP + H2O = 2-formamido-N(1)-(5-O-phospho-beta-D-ribosyl)acetamidine + L-glutamate + ADP + phosphate + H(+) [RHEA:17129]
  L-glutamine + H2O = L-glutamate + NH4(+) [RHEA:15889]
Step 2 of 2: phosphoribosylformylglycinamidine cyclo-ligase (EC 6.3.3.1). Genes: purM (SAMN05877831_1144, A0A285T8V4)
  2-formamido-N(1)-(5-O-phospho-beta-D-ribosyl)acetamidine + ATP = 5-amino-1-(5-phospho-beta-D-ribosyl)imidazole + ADP + phosphate + H(+) [RHEA:23032]

Sub-pathway: 5-amino-1-(5-phospho-D-ribosyl)imidazole-4-carboxylate from 5-amino-1-(5-phospho-D-ribosyl)imidazole (N5-CAIR route)
Step 1 of 2: 5-(carboxyamino)imidazole ribonucleotide synthase (EC 6.3.4.18). Genes: purK (SAMN05877831_104132, A0A285SCN2)
  5-amino-1-(5-phospho-beta-D-ribosyl)imidazole + hydrogencarbonate + ATP = 5-carboxyamino-1-(5-phospho-D-ribosyl)imidazole + ADP + phosphate + 2 H(+) [RHEA:19317]
Step 2 of 2: 5-(carboxyamino)imidazole ribonucleotide mutase (EC 5.4.99.18). Genes: purE (SAMN05877831_104131, A0A285SDH5)
  5-carboxyamino-1-(5-phospho-D-ribosyl)imidazole + H(+) = 5-amino-1-(5-phospho-D-ribosyl)imidazole-4-carboxylate [RHEA:13193]

Sub-pathway: 5-amino-1-(5-phospho-D-ribosyl)imidazole-4-carboxamide from 5-amino-1-(5-phospho-D-ribosyl)imidazole-4-carboxylate
Step 1 of 2: phosphoribosylaminoimidazolesuccinocarboxamide synthase (EC 6.3.2.6). Genes: purC (SAMN05877831_11017, A0A285SWY3)
  5-amino-1-(5-phospho-D-ribosyl)imidazole-4-carboxylate + L-aspartate + ATP = (2S)-2-[5-amino-1-(5-phospho-beta-D-ribosyl)imidazole-4-carboxamido]succinate + ADP + phosphate + 2 H(+) [RHEA:22628]
Step 2 of 2: adenylosuccinate lyase (EC 4.3.2.2). Genes: SAMN05877831_102227 (A0A285RYU6)
  N(6)-(1,2-dicarboxyethyl)-AMP = fumarate + AMP [RHEA:16853]
  (2S)-2-[5-amino-1-(5-phospho-beta-D-ribosyl)imidazole-4-carboxamido]succinate = 5-amino-1-(5-phospho-beta-D-ribosyl)imidazole-4-carboxamide + fumarate [RHEA:23920]

Sub-pathway: formate from 10-formyl-5,6,7,8-tetrahydrofolate
Step 1 of 1: formyltetrahydrofolate deformylase (EC 3.5.1.10). Genes: purU (SAMN05877831_11082, A0A285SX65)
  (6R)-10-formyltetrahydrofolate + H2O = (6S)-5,6,7,8-tetrahydrofolate + formate + H(+) [RHEA:19833]

Pathway: IMP biosynthesis via de novo pathway (purine metabolism) in Rhodobacter maris.
